H2AC18: predicted functional interactions
Reactome functional interaction network. Organism: Homo sapiens.

H2AC18 has a predicted functional interaction (classifier score) with H2AB1 (0.88), H2AB2 (0.88), H2AC11 (0.90), H2AC12 (0.90), H2AC14 (0.90), H2AC20 (0.95), H2AC21 (0.91), H2AC25 (0.91), H2AC4 (0.94), H2AC7 (0.90), H2AJ (0.90), H2AZ2 (0.92), HMGB1 (0.89), MACROH2A1 (0.93), MACROH2A2 (0.88), SMARCA4 (0.90).